Organism: Mus musculus (translated from human by orthology)
Evidence: text mining, prediction, high-throughput screens or automatic expansion of pathway diagrams; not curated as such by hand

Text-mined or predicted regulation:
Mef2a (Myocyte-specific enhancer factor 2A) induces transcription of [this gene product] [GEREDB; PMID 16484497]
Transcription factors without a cited paper, each regulates transcription of [this gene product]: Cebpa, Ctcf, E2f1, Ets1, Fos, Foxa1, Hnf4a, Stat1 [PAZAR, DoRothEA confidence D]; Cebpd, Hmgn3, Irf2, Neurod1, Sp4, Zbtb11, Zbtb7a, Zeb2, Znf318, Znf639, Znf740 [ReMap, DoRothEA confidence D]; Maz [HOCOMOCO, ReMap, DoRothEA confidence C]; Rfx1 [ARACNe-GTEx, ReMap, DoRothEA confidence C]; Usf2 [ENCODE-proximal]; Znf263 [JASPAR, PAZAR, DoRothEA confidence C]

Target: Syngap1
Identifier: F6SEU4
Protein name: Ras/Rap GTPase-activating protein SynGAP